Glutathione metabolism - Spirosoma rhododendri
KEGG pathway srho00480
Organism: Spirosoma rhododendri (Prokaryotes > Bacteria > Bacteroidota > Spirosoma)
Derived from the reference map by orthology, which does not show that the pathway is active here.
Class: Metabolism > Metabolism of other amino acids

Reactions
L-Glutamate => gamma-L-Glutamyl-L-cysteine. ATP + L-Glutamate + L-Cysteine <=> ADP + Orthophosphate + gamma-L-Glutamyl-L-cysteine (R00894, EC 6.3.2.2). Catalysed by glutamate---cysteine ligase / carboxylate-amine ligase: HH216_16590.
5-Oxoproline => L-Glutamate. ATP + 5-Oxoproline + 2 H2O <=> ADP + Orthophosphate + L-Glutamate (R00251, EC 3.5.2.9). Catalysed by 5-oxoprolinase (ATP-hydrolysing): HH216_14085.
NADPH + Glutathione disulfide => NADP+ + Glutathione. 2 Glutathione + NADP+ <=> Glutathione disulfide + NADPH + H+ (R00115, EC 1.8.1.7). Catalysed by glutathione reductase (NADPH): HH216_17030.
Glutathione => Glutathione disulfide. Hydrogen peroxide + 2 Glutathione <=> Glutathione disulfide + 2 H2O (R00274, EC 1.11.1.9). Catalysed by glutathione peroxidase: HH216_02200.
Glutathione => Cys-Gly + L-Glutamate. Glutathione + H2O <=> Cys-Gly + L-Glutamate (R00494, EC 3.4.19.13). Catalysed by gamma-glutamyltranspeptidase / glutathione hydrolase: ggt (HH216_03705).
Cys-Gly => Glycine + L-Cysteine. Cys-Gly + H2O <=> L-Cysteine + Glycine (R00899, EC 3.4.11.1, 3.4.11.2). Catalysed by leucyl aminopeptidase: HH216_17655; aminopeptidase N: HH216_15210.
Glutathione + L-Amino acid => (5-L-Glutamyl)-L-amino acid + Cys-Gly. Glutathione + L-Amino acid <=> Cys-Gly + (5-L-Glutamyl)-L-amino acid (R01262, EC 2.3.2.2). Catalysed by gamma-glutamyltranspeptidase / glutathione hydrolase: ggt.
R-S-Glutathione => R-S-Cysteinylglycine + L-Glutamate. R-S-Glutathione + H2O <=> R-S-Cysteinylglycine + L-Glutamate (R03916, EC 2.3.2.2). Catalysed by gamma-glutamyltranspeptidase / glutathione hydrolase: ggt.
R-S-Cysteinylglycine => S-Substituted L-cysteine + Glycine. R-S-Cysteinylglycine + H2O <=> S-Substituted L-cysteine + Glycine (R04951, EC 3.4.11.1, 3.4.11.2). Catalysed by leucyl aminopeptidase: HH216_17655; aminopeptidase N: HH216_15210.
NADP+ => NADPH. Isocitrate + NADP+ <=> 2-Oxoglutarate + CO2 + NADPH + H+ (R00267, EC 1.1.1.42). Catalysed by isocitrate dehydrogenase: HH216_03235.
NADP+ => NADPH. 6-Phospho-D-gluconate + NADP+ <=> D-Ribulose 5-phosphate + CO2 + NADPH + H+ (R01528, EC 1.1.1.44). Catalysed by 6-phosphogluconate dehydrogenase: gnd (HH216_02060).
NADP+ => NADPH. beta-D-Glucose 6-phosphate + NADP+ <=> D-Glucono-1,5-lactone 6-phosphate + NADPH + H+ (R02736, EC 1.1.1.363, 1.1.1.49). Catalysed by glucose-6-phosphate 1-dehydrogenase: zwf (HH216_20605).
